EMBL GEMs Lutibacter maritimus DSM 24450: Riboflavin metabolism
Organism: Lutibacter maritimus DSM 24450
3 reactions and 3 genes.
The model file names no subsystems; reactions are grouped by the subsystem or pathway that their identifiers have in BiGG, VMH, KEGG or MetaCyc, so a group may be only a fragment of its pathway.

- FMN + H2O => Phosphate + Riboflavin in the cytosol. ACP1 FMN (EC 3.1.3.2), encoded by WP_090225804.1.
- GTP + 3 H2O => Formate + 2 H+ + Diphosphate + 2 5 Diamino 6 hydroxy 4 5 phosphoribosylamino pyrimidine in the cytosol. GTP cyclohydrolase II, encoded by WP_090229607.1.
- H+ + H2O + 2 5 Diamino 6 hydroxy 4 5 phosphoribosylamino pyrimidine => 5-Amino-6-(5'-phosphoribosylamino)uracil + Ammonium in the cytosol. Diaminohydroxyphosphoribosylaminopyrimidine deaminase, encoded by WP_090229434.1.

Genes: WP_090225804.1, WP_090229434.1, WP_090229607.1